Steroid biosynthesis in Tetrapisispora phaffii (part 3 of 3)
Subsystem of ecModel_batch_improved (Yeast-Species-GEMs, ec_Tetrapisispora_phaffii_GEM), a genome-scale metabolic model of Tetrapisispora phaffii. It holds 302 reactions and 27 genes.

reaction | equation | compartment | EC | gene rule | PMID
r_3292No4: TAG lipase (1-18:1, 2-18:1, 3-16:0), lipid particle (No4) | 0.00015579 prot_G8C035 [cytoplasm] + pmet_r_3292 [lipid particle] → H+ [lipid particle] + palmitate [lipid particle] + diglyceride (1-18:1, 2-18:1) [lipid particle] | several | - | G8C035_TETPH | -
arm_r_3293: TAG lipase (1-18:1, 2-18:1, 3-16:1), lipid particle (arm) | triglyceride (1-18:1, 2-18:1, 3-16:1) + H2O → pmet_r_3293 | lipid particle | - | G8BVF0_TETPH or G8C0A8_TETPH or G8BX42_TETPH or G8C035_TETPH | -
r_3293No1: TAG lipase (1-18:1, 2-18:1, 3-16:1), lipid particle (No1) | 0.00015579 prot_G8BVF0 [cytoplasm] + pmet_r_3293 [lipid particle] → H+ [lipid particle] + palmitoleate [lipid particle] + diglyceride (1-18:1, 2-18:1) [lipid particle] | several | - | G8BVF0_TETPH | -
r_3293No2: TAG lipase (1-18:1, 2-18:1, 3-16:1), lipid particle (No2) | 0.00015579 prot_G8C0A8 [cytoplasm] + pmet_r_3293 [lipid particle] → H+ [lipid particle] + palmitoleate [lipid particle] + diglyceride (1-18:1, 2-18:1) [lipid particle] | several | - | G8C0A8_TETPH | -
r_3293No3: TAG lipase (1-18:1, 2-18:1, 3-16:1), lipid particle (No3) | 0.00015579 prot_G8BX42 [cytoplasm] + pmet_r_3293 [lipid particle] → H+ [lipid particle] + palmitoleate [lipid particle] + diglyceride (1-18:1, 2-18:1) [lipid particle] | several | - | G8BX42_TETPH | -
r_3293No4: TAG lipase (1-18:1, 2-18:1, 3-16:1), lipid particle (No4) | 0.00015579 prot_G8C035 [cytoplasm] + pmet_r_3293 [lipid particle] → H+ [lipid particle] + palmitoleate [lipid particle] + diglyceride (1-18:1, 2-18:1) [lipid particle] | several | - | G8C035_TETPH | -
arm_r_3294: TAG lipase (1-18:1, 2-18:1, 3-18:0), lipid particle (arm) | triglyceride (1-18:1, 2-18:1, 3-18:0) + H2O → pmet_r_3294 | lipid particle | - | G8BVF0_TETPH or G8C0A8_TETPH or G8BX42_TETPH or G8C035_TETPH | -
r_3294No1: TAG lipase (1-18:1, 2-18:1, 3-18:0), lipid particle (No1) | 0.00015579 prot_G8BVF0 [cytoplasm] + pmet_r_3294 [lipid particle] → H+ [lipid particle] + stearate [lipid particle] + diglyceride (1-18:1, 2-18:1) [lipid particle] | several | - | G8BVF0_TETPH | -
r_3294No2: TAG lipase (1-18:1, 2-18:1, 3-18:0), lipid particle (No2) | 0.00015579 prot_G8C0A8 [cytoplasm] + pmet_r_3294 [lipid particle] → H+ [lipid particle] + stearate [lipid particle] + diglyceride (1-18:1, 2-18:1) [lipid particle] | several | - | G8C0A8_TETPH | -
r_3294No3: TAG lipase (1-18:1, 2-18:1, 3-18:0), lipid particle (No3) | 0.00015579 prot_G8BX42 [cytoplasm] + pmet_r_3294 [lipid particle] → H+ [lipid particle] + stearate [lipid particle] + diglyceride (1-18:1, 2-18:1) [lipid particle] | several | - | G8BX42_TETPH | -
r_3294No4: TAG lipase (1-18:1, 2-18:1, 3-18:0), lipid particle (No4) | 0.00015579 prot_G8C035 [cytoplasm] + pmet_r_3294 [lipid particle] → H+ [lipid particle] + stearate [lipid particle] + diglyceride (1-18:1, 2-18:1) [lipid particle] | several | - | G8C035_TETPH | -
arm_r_3295: TAG lipase (1-18:1, 2-18:1, 3-18:1), lipid particle (arm) | triglyceride (1-18:1, 2-18:1, 3-18:1) + H2O → pmet_r_3295 | lipid particle | - | G8BVF0_TETPH or G8C0A8_TETPH or G8BX42_TETPH or G8C035_TETPH | -
r_3295No1: TAG lipase (1-18:1, 2-18:1, 3-18:1), lipid particle (No1) | 0.00015579 prot_G8BVF0 [cytoplasm] + pmet_r_3295 [lipid particle] → H+ [lipid particle] + oleate [lipid particle] + diglyceride (1-18:1, 2-18:1) [lipid particle] | several | - | G8BVF0_TETPH | -
r_3295No2: TAG lipase (1-18:1, 2-18:1, 3-18:1), lipid particle (No2) | 0.00015579 prot_G8C0A8 [cytoplasm] + pmet_r_3295 [lipid particle] → H+ [lipid particle] + oleate [lipid particle] + diglyceride (1-18:1, 2-18:1) [lipid particle] | several | - | G8C0A8_TETPH | -
r_3295No3: TAG lipase (1-18:1, 2-18:1, 3-18:1), lipid particle (No3) | 0.00015579 prot_G8BX42 [cytoplasm] + pmet_r_3295 [lipid particle] → H+ [lipid particle] + oleate [lipid particle] + diglyceride (1-18:1, 2-18:1) [lipid particle] | several | - | G8BX42_TETPH | -
r_3295No4: TAG lipase (1-18:1, 2-18:1, 3-18:1), lipid particle (No4) | 0.00015579 prot_G8C035 [cytoplasm] + pmet_r_3295 [lipid particle] → H+ [lipid particle] + oleate [lipid particle] + diglyceride (1-18:1, 2-18:1) [lipid particle] | several | - | G8C035_TETPH | -
arm_r_3316: PC phospholipase A2 (1-16:0, 2-16:1), lipid particle (arm) | H2O + phosphatidylcholine (1-16:0, 2-16:1) → pmet_r_3316 | lipid particle | - | G8BVF0_TETPH or G8BX42_TETPH | -
r_3316No1: PC phospholipase A2 (1-16:0, 2-16:1), lipid particle (No1) | 0.00015579 prot_G8BVF0 [cytoplasm] + pmet_r_3316 [lipid particle] → H+ [lipid particle] + palmitoleate [lipid particle] + 1-acylglycerophosphocholine (16:0) [lipid particle] | several | - | G8BVF0_TETPH | -
r_3316No2: PC phospholipase A2 (1-16:0, 2-16:1), lipid particle (No2) | 0.00015579 prot_G8BX42 [cytoplasm] + pmet_r_3316 [lipid particle] → H+ [lipid particle] + palmitoleate [lipid particle] + 1-acylglycerophosphocholine (16:0) [lipid particle] | several | - | G8BX42_TETPH | -
arm_r_3317: PC phospholipase A2 (1-16:1, 2-16:1), lipid particle (arm) | H2O + phosphatidylcholine (1-16:1, 2-16:1) → pmet_r_3317 | lipid particle | - | G8BVF0_TETPH or G8BX42_TETPH | -
r_3317No1: PC phospholipase A2 (1-16:1, 2-16:1), lipid particle (No1) | 0.00015579 prot_G8BVF0 [cytoplasm] + pmet_r_3317 [lipid particle] → H+ [lipid particle] + palmitoleate [lipid particle] + 1-acylglycerophosphocholine (16:1) [lipid particle] | several | - | G8BVF0_TETPH | -
r_3317No2: PC phospholipase A2 (1-16:1, 2-16:1), lipid particle (No2) | 0.00015579 prot_G8BX42 [cytoplasm] + pmet_r_3317 [lipid particle] → H+ [lipid particle] + palmitoleate [lipid particle] + 1-acylglycerophosphocholine (16:1) [lipid particle] | several | - | G8BX42_TETPH | -
arm_r_3318: PC phospholipase A2 (1-18:0, 2-16:1), lipid particle (arm) | H2O + phosphatidylcholine (1-18:0, 2-16:1) → pmet_r_3318 | lipid particle | - | G8BVF0_TETPH or G8BX42_TETPH | -
r_3318No1: PC phospholipase A2 (1-18:0, 2-16:1), lipid particle (No1) | 0.00015579 prot_G8BVF0 [cytoplasm] + pmet_r_3318 [lipid particle] → H+ [lipid particle] + palmitoleate [lipid particle] + 1-acylglycerophosphocholine (18:0) [lipid particle] | several | - | G8BVF0_TETPH | -
r_3318No2: PC phospholipase A2 (1-18:0, 2-16:1), lipid particle (No2) | 0.00015579 prot_G8BX42 [cytoplasm] + pmet_r_3318 [lipid particle] → H+ [lipid particle] + palmitoleate [lipid particle] + 1-acylglycerophosphocholine (18:0) [lipid particle] | several | - | G8BX42_TETPH | -
arm_r_3319: PC phospholipase A2 (1-18:1, 2-16:1), lipid particle (arm) | H2O + phosphatidylcholine (1-18:1, 2-16:1) → pmet_r_3319 | lipid particle | - | G8BVF0_TETPH or G8BX42_TETPH | -
r_3319No1: PC phospholipase A2 (1-18:1, 2-16:1), lipid particle (No1) | 0.00015579 prot_G8BVF0 [cytoplasm] + pmet_r_3319 [lipid particle] → H+ [lipid particle] + palmitoleate [lipid particle] + 1-acylglycerophosphocholine (18:1) [lipid particle] | several | - | G8BVF0_TETPH | -
r_3319No2: PC phospholipase A2 (1-18:1, 2-16:1), lipid particle (No2) | 0.00015579 prot_G8BX42 [cytoplasm] + pmet_r_3319 [lipid particle] → H+ [lipid particle] + palmitoleate [lipid particle] + 1-acylglycerophosphocholine (18:1) [lipid particle] | several | - | G8BX42_TETPH | -
arm_r_3320: PC phospholipase A2 (1-16:0, 2-18:1), lipid particle (arm) | H2O + phosphatidylcholine (1-16:0, 2-18:1) → pmet_r_3320 | lipid particle | - | G8BVF0_TETPH or G8BX42_TETPH | -
r_3320No1: PC phospholipase A2 (1-16:0, 2-18:1), lipid particle (No1) | 0.00015579 prot_G8BVF0 [cytoplasm] + pmet_r_3320 [lipid particle] → H+ [lipid particle] + oleate [lipid particle] + 1-acylglycerophosphocholine (16:0) [lipid particle] | several | - | G8BVF0_TETPH | -
r_3320No2: PC phospholipase A2 (1-16:0, 2-18:1), lipid particle (No2) | 0.00015579 prot_G8BX42 [cytoplasm] + pmet_r_3320 [lipid particle] → H+ [lipid particle] + oleate [lipid particle] + 1-acylglycerophosphocholine (16:0) [lipid particle] | several | - | G8BX42_TETPH | -
arm_r_3321: PC phospholipase A2 (1-16:1, 2-18:1), lipid particle (arm) | H2O + phosphatidylcholine (1-16:1, 2-18:1) → pmet_r_3321 | lipid particle | - | G8BVF0_TETPH or G8BX42_TETPH | -
r_3321No1: PC phospholipase A2 (1-16:1, 2-18:1), lipid particle (No1) | 0.00015579 prot_G8BVF0 [cytoplasm] + pmet_r_3321 [lipid particle] → H+ [lipid particle] + oleate [lipid particle] + 1-acylglycerophosphocholine (16:1) [lipid particle] | several | - | G8BVF0_TETPH | -
r_3321No2: PC phospholipase A2 (1-16:1, 2-18:1), lipid particle (No2) | 0.00015579 prot_G8BX42 [cytoplasm] + pmet_r_3321 [lipid particle] → H+ [lipid particle] + oleate [lipid particle] + 1-acylglycerophosphocholine (16:1) [lipid particle] | several | - | G8BX42_TETPH | -
arm_r_3322: PC phospholipase A2 (1-18:0, 2-18:1), lipid particle (arm) | H2O + phosphatidylcholine (1-18:0, 2-18:1) → pmet_r_3322 | lipid particle | - | G8BVF0_TETPH or G8BX42_TETPH | -
r_3322No1: PC phospholipase A2 (1-18:0, 2-18:1), lipid particle (No1) | 0.00015579 prot_G8BVF0 [cytoplasm] + pmet_r_3322 [lipid particle] → H+ [lipid particle] + oleate [lipid particle] + 1-acylglycerophosphocholine (18:0) [lipid particle] | several | - | G8BVF0_TETPH | -
r_3322No2: PC phospholipase A2 (1-18:0, 2-18:1), lipid particle (No2) | 0.00015579 prot_G8BX42 [cytoplasm] + pmet_r_3322 [lipid particle] → H+ [lipid particle] + oleate [lipid particle] + 1-acylglycerophosphocholine (18:0) [lipid particle] | several | - | G8BX42_TETPH | -
arm_r_3323: PC phospholipase A2 (1-18:1, 2-18:1), lipid particle (arm) | H2O + phosphatidylcholine (1-18:1, 2-18:1) → pmet_r_3323 | lipid particle | - | G8BVF0_TETPH or G8BX42_TETPH | -
r_3323No1: PC phospholipase A2 (1-18:1, 2-18:1), lipid particle (No1) | 0.00015579 prot_G8BVF0 [cytoplasm] + pmet_r_3323 [lipid particle] → H+ [lipid particle] + oleate [lipid particle] + 1-acylglycerophosphocholine (18:1) [lipid particle] | several | - | G8BVF0_TETPH | -
r_3323No2: PC phospholipase A2 (1-18:1, 2-18:1), lipid particle (No2) | 0.00015579 prot_G8BX42 [cytoplasm] + pmet_r_3323 [lipid particle] → H+ [lipid particle] + oleate [lipid particle] + 1-acylglycerophosphocholine (18:1) [lipid particle] | several | - | G8BX42_TETPH | -
arm_r_3324: PE phospholipase A2 (1-16:0, 2-16:1), lipid particle (arm) | H2O + phosphatidylethanolamine (1-16:0, 2-16:1) → pmet_r_3324 | lipid particle | - | G8BVF0_TETPH or G8BX42_TETPH | -
r_3324No1: PE phospholipase A2 (1-16:0, 2-16:1), lipid particle (No1) | 0.00015579 prot_G8BVF0 [cytoplasm] + pmet_r_3324 [lipid particle] → H+ [lipid particle] + palmitoleate [lipid particle] + 1-acylglycerophosphoethanolamine (16:0) [lipid particle] | several | - | G8BVF0_TETPH | -
r_3324No2: PE phospholipase A2 (1-16:0, 2-16:1), lipid particle (No2) | 0.00015579 prot_G8BX42 [cytoplasm] + pmet_r_3324 [lipid particle] → H+ [lipid particle] + palmitoleate [lipid particle] + 1-acylglycerophosphoethanolamine (16:0) [lipid particle] | several | - | G8BX42_TETPH | -
arm_r_3325: PE phospholipase A2 (1-16:1, 2-16:1), lipid particle (arm) | H2O + phosphatidylethanolamine (1-16:1, 2-16:1) → pmet_r_3325 | lipid particle | - | G8BVF0_TETPH or G8BX42_TETPH | -
r_3325No1: PE phospholipase A2 (1-16:1, 2-16:1), lipid particle (No1) | 0.00015579 prot_G8BVF0 [cytoplasm] + pmet_r_3325 [lipid particle] → H+ [lipid particle] + palmitoleate [lipid particle] + 1-acylglycerophosphoethanolamine (16:1) [lipid particle] | several | - | G8BVF0_TETPH | -
r_3325No2: PE phospholipase A2 (1-16:1, 2-16:1), lipid particle (No2) | 0.00015579 prot_G8BX42 [cytoplasm] + pmet_r_3325 [lipid particle] → H+ [lipid particle] + palmitoleate [lipid particle] + 1-acylglycerophosphoethanolamine (16:1) [lipid particle] | several | - | G8BX42_TETPH | -
arm_r_3326: PE phospholipase A2 (1-18:0, 2-16:1), lipid particle (arm) | H2O + phosphatidylethanolamine (1-18:0, 2-16:1) → pmet_r_3326 | lipid particle | - | G8BVF0_TETPH or G8BX42_TETPH | -
r_3326No1: PE phospholipase A2 (1-18:0, 2-16:1), lipid particle (No1) | 0.00015579 prot_G8BVF0 [cytoplasm] + pmet_r_3326 [lipid particle] → H+ [lipid particle] + palmitoleate [lipid particle] + 1-acylglycerophosphoethanolamine (18:0) [lipid particle] | several | - | G8BVF0_TETPH | -
r_3326No2: PE phospholipase A2 (1-18:0, 2-16:1), lipid particle (No2) | 0.00015579 prot_G8BX42 [cytoplasm] + pmet_r_3326 [lipid particle] → H+ [lipid particle] + palmitoleate [lipid particle] + 1-acylglycerophosphoethanolamine (18:0) [lipid particle] | several | - | G8BX42_TETPH | -
arm_r_3327: PE phospholipase A2 (1-18:1, 2-16:1), lipid particle (arm) | H2O + phosphatidylethanolamine (1-18:1, 2-16:1) → pmet_r_3327 | lipid particle | - | G8BVF0_TETPH or G8BX42_TETPH | -
r_3327No1: PE phospholipase A2 (1-18:1, 2-16:1), lipid particle (No1) | 0.00015579 prot_G8BVF0 [cytoplasm] + pmet_r_3327 [lipid particle] → H+ [lipid particle] + palmitoleate [lipid particle] + 1-acylglycerophosphoethanolamine (18:1) [lipid particle] | several | - | G8BVF0_TETPH | -
r_3327No2: PE phospholipase A2 (1-18:1, 2-16:1), lipid particle (No2) | 0.00015579 prot_G8BX42 [cytoplasm] + pmet_r_3327 [lipid particle] → H+ [lipid particle] + palmitoleate [lipid particle] + 1-acylglycerophosphoethanolamine (18:1) [lipid particle] | several | - | G8BX42_TETPH | -
arm_r_3328: PE phospholipase A2 (1-16:0, 2-18:1), lipid particle (arm) | H2O + phosphatidylethanolamine (1-16:0, 2-18:1) → pmet_r_3328 | lipid particle | - | G8BVF0_TETPH or G8BX42_TETPH | -
r_3328No1: PE phospholipase A2 (1-16:0, 2-18:1), lipid particle (No1) | 0.00015579 prot_G8BVF0 [cytoplasm] + pmet_r_3328 [lipid particle] → H+ [lipid particle] + oleate [lipid particle] + 1-acylglycerophosphoethanolamine (16:0) [lipid particle] | several | - | G8BVF0_TETPH | -
r_3328No2: PE phospholipase A2 (1-16:0, 2-18:1), lipid particle (No2) | 0.00015579 prot_G8BX42 [cytoplasm] + pmet_r_3328 [lipid particle] → H+ [lipid particle] + oleate [lipid particle] + 1-acylglycerophosphoethanolamine (16:0) [lipid particle] | several | - | G8BX42_TETPH | -
arm_r_3329: PE phospholipase A2 (1-16:1, 2-18:1), lipid particle (arm) | H2O + phosphatidylethanolamine (1-16:1, 2-18:1) → pmet_r_3329 | lipid particle | - | G8BVF0_TETPH or G8BX42_TETPH | -
r_3329No1: PE phospholipase A2 (1-16:1, 2-18:1), lipid particle (No1) | 0.00015579 prot_G8BVF0 [cytoplasm] + pmet_r_3329 [lipid particle] → H+ [lipid particle] + oleate [lipid particle] + 1-acylglycerophosphoethanolamine (16:1) [lipid particle] | several | - | G8BVF0_TETPH | -
r_3329No2: PE phospholipase A2 (1-16:1, 2-18:1), lipid particle (No2) | 0.00015579 prot_G8BX42 [cytoplasm] + pmet_r_3329 [lipid particle] → H+ [lipid particle] + oleate [lipid particle] + 1-acylglycerophosphoethanolamine (16:1) [lipid particle] | several | - | G8BX42_TETPH | -
arm_r_3330: PE phospholipase A2 (1-18:0, 2-18:1), lipid particle (arm) | H2O + phosphatidylethanolamine (1-18:0, 2-18:1) → pmet_r_3330 | lipid particle | - | G8BVF0_TETPH or G8BX42_TETPH | -
r_3330No1: PE phospholipase A2 (1-18:0, 2-18:1), lipid particle (No1) | 0.00015579 prot_G8BVF0 [cytoplasm] + pmet_r_3330 [lipid particle] → H+ [lipid particle] + oleate [lipid particle] + 1-acylglycerophosphoethanolamine (18:0) [lipid particle] | several | - | G8BVF0_TETPH | -
r_3330No2: PE phospholipase A2 (1-18:0, 2-18:1), lipid particle (No2) | 0.00015579 prot_G8BX42 [cytoplasm] + pmet_r_3330 [lipid particle] → H+ [lipid particle] + oleate [lipid particle] + 1-acylglycerophosphoethanolamine (18:0) [lipid particle] | several | - | G8BX42_TETPH | -
arm_r_3331: PE phospholipase A2 (1-18:1, 2-18:1), lipid particle (arm) | H2O + phosphatidylethanolamine (1-18:1, 2-18:1) → pmet_r_3331 | lipid particle | - | G8BVF0_TETPH or G8BX42_TETPH | -
r_3331No1: PE phospholipase A2 (1-18:1, 2-18:1), lipid particle (No1) | 0.00015579 prot_G8BVF0 [cytoplasm] + pmet_r_3331 [lipid particle] → H+ [lipid particle] + oleate [lipid particle] + 1-acylglycerophosphoethanolamine (18:1) [lipid particle] | several | - | G8BVF0_TETPH | -
r_3331No2: PE phospholipase A2 (1-18:1, 2-18:1), lipid particle (No2) | 0.00015579 prot_G8BX42 [cytoplasm] + pmet_r_3331 [lipid particle] → H+ [lipid particle] + oleate [lipid particle] + 1-acylglycerophosphoethanolamine (18:1) [lipid particle] | several | - | G8BX42_TETPH | -
r_0126: acyl-CoA:sterol acyltransferase (oleoyl-CoA:episterol), ER membrane | oleoyl-CoA + episterol → coenzyme A + episteryl oleate | endoplasmic reticulum membrane | 2.3.1.26 | G8BWH5_TETPH | -
r_0126_REV: acyl-CoA:sterol acyltransferase (oleoyl-CoA:episterol), ER membrane (reversible) | coenzyme A + episteryl oleate → oleoyl-CoA + episterol | endoplasmic reticulum membrane | 2.3.1.26 | G8BWH5_TETPH | -
r_0127: acyl-CoA:sterol acyltransferase (oleoyl-CoA:ergosterol), ER membrane | oleoyl-CoA + ergosterol → coenzyme A + ergosteryl oleate | endoplasmic reticulum membrane | 2.3.1.26 | G8BWH5_TETPH | -
r_0127_REV: acyl-CoA:sterol acyltransferase (oleoyl-CoA:ergosterol), ER membrane (reversible) | coenzyme A + ergosteryl oleate → oleoyl-CoA + ergosterol | endoplasmic reticulum membrane | 2.3.1.26 | G8BWH5_TETPH | -
r_0128: acyl-CoA:sterol acyltransferase (oleoyl-CoA:fecosterol), ER membrane | oleoyl-CoA + fecosterol → coenzyme A + fecosteryl oleate | endoplasmic reticulum membrane | 2.3.1.26 | G8BWH5_TETPH | -
r_0128_REV: acyl-CoA:sterol acyltransferase (oleoyl-CoA:fecosterol), ER membrane (reversible) | coenzyme A + fecosteryl oleate → oleoyl-CoA + fecosterol | endoplasmic reticulum membrane | 2.3.1.26 | G8BWH5_TETPH | -
r_0129: acyl-CoA:sterol acyltransferase (oleoyl-CoA:lanosterol), ER membrane | oleoyl-CoA + lanosterol → coenzyme A + lanosteryl oleate | endoplasmic reticulum membrane | 2.3.1.26 | G8BWH5_TETPH | -
r_0129_REV: acyl-CoA:sterol acyltransferase (oleoyl-CoA:lanosterol), ER membrane (reversible) | coenzyme A + lanosteryl oleate → oleoyl-CoA + lanosterol | endoplasmic reticulum membrane | 2.3.1.26 | G8BWH5_TETPH | -
r_0130: acyl-CoA:sterol acyltransferase (oleoyl-CoA:zymosterol), ER membrane | oleoyl-CoA + zymosterol → coenzyme A + zymosteryl oleate | endoplasmic reticulum membrane | 2.3.1.26 | G8BWH5_TETPH | -
r_0130_REV: acyl-CoA:sterol acyltransferase (oleoyl-CoA:zymosterol), ER membrane (reversible) | coenzyme A + zymosteryl oleate → oleoyl-CoA + zymosterol | endoplasmic reticulum membrane | 2.3.1.26 | G8BWH5_TETPH | -
r_2392: diacylglycerol acyltransferase (1-16:0, 2-16:1, 3-18:1), ER membrane | oleoyl-CoA + diglyceride (1-16:0, 2-16:1) → coenzyme A + triglyceride (1-16:0, 2-16:1, 3-18:1) | endoplasmic reticulum membrane | 2.3.1.20, 2.3.1.22, 2.3.1.26 | G8BWH5_TETPH or G8BSE5_TETPH | -
r_2393: diacylglycerol acyltransferase (1-16:0, 2-18:1, 3-18:1), ER membrane | oleoyl-CoA + diglyceride (1-16:0, 2-18:1) → coenzyme A + triglyceride (1-16:0, 2-18:1, 3-18:1) | endoplasmic reticulum membrane | 2.3.1.20, 2.3.1.22, 2.3.1.26 | G8BWH5_TETPH or G8BSE5_TETPH | -
r_2394: diacylglycerol acyltransferase (1-16:1, 2-16:1, 3-18:1), ER membrane | oleoyl-CoA + diglyceride (1-16:1, 2-16:1) → coenzyme A + triglyceride (1-16:1, 2-16:1, 3-18:1) | endoplasmic reticulum membrane | 2.3.1.20, 2.3.1.22, 2.3.1.26 | G8BWH5_TETPH or G8BSE5_TETPH | -
r_2395: diacylglycerol acyltransferase (1-16:1, 2-18:1, 3-18:1), ER membrane | oleoyl-CoA + diglyceride (1-16:1, 2-18:1) → coenzyme A + triglyceride (1-16:1, 2-18:1, 3-18:1) | endoplasmic reticulum membrane | 2.3.1.20, 2.3.1.22, 2.3.1.26 | G8BWH5_TETPH or G8BSE5_TETPH | -
r_2396: diacylglycerol acyltransferase (1-18:0, 2-16:1, 3-18:1), ER membrane | oleoyl-CoA + diglyceride (1-18:0, 2-16:1) → coenzyme A + triglyceride (1-18:0, 2-16:1, 3-18:1) | endoplasmic reticulum membrane | 2.3.1.20, 2.3.1.22, 2.3.1.26 | G8BWH5_TETPH or G8BSE5_TETPH | -
r_2397: diacylglycerol acyltransferase (1-18:0, 2-18:1, 3-18:1), ER membrane | oleoyl-CoA + diglyceride (1-18:0, 2-18:1) → coenzyme A + triglyceride (1-18:0, 2-18:1, 3-18:1) | endoplasmic reticulum membrane | 2.3.1.20, 2.3.1.22, 2.3.1.26 | G8BWH5_TETPH or G8BSE5_TETPH | -
r_2398: diacylglycerol acyltransferase (1-18:1, 2-16:1, 3-18:1), ER membrane | oleoyl-CoA + diglyceride (1-18:1, 2-16:1) → coenzyme A + triglyceride (1-18:1, 2-16:1, 3-18:1) | endoplasmic reticulum membrane | 2.3.1.20, 2.3.1.22, 2.3.1.26 | G8BWH5_TETPH or G8BSE5_TETPH | -
r_2399: diacylglycerol acyltransferase (1-18:1, 2-18:1, 3-18:1), ER membrane | oleoyl-CoA + diglyceride (1-18:1, 2-18:1) → coenzyme A + triglyceride (1-18:1, 2-18:1, 3-18:1) | endoplasmic reticulum membrane | 2.3.1.20, 2.3.1.22, 2.3.1.26 | G8BWH5_TETPH or G8BSE5_TETPH | -
r_0135: acyl-CoA:sterol acyltransferase (palmitoleoyl-CoA:zymosterol), ER membrane | palmitoleoyl-CoA(4-) + zymosterol → coenzyme A + zymosteryl palmitoleate | endoplasmic reticulum membrane | 2.3.1.26 | G8BWH5_TETPH | -
r_0135_REV: acyl-CoA:sterol acyltransferase (palmitoleoyl-CoA:zymosterol), ER membrane (reversible) | coenzyme A + zymosteryl palmitoleate → palmitoleoyl-CoA(4-) + zymosterol | endoplasmic reticulum membrane | 2.3.1.26 | G8BWH5_TETPH | -
r_0131: acyl-CoA:sterol acyltransferase (palmitoleoyl-CoA:episterol), ER membrane | palmitoleoyl-CoA(4-) + episterol → coenzyme A + episteryl palmitoleate | endoplasmic reticulum membrane | 2.3.1.26 | G8BWH5_TETPH | -
r_0131_REV: acyl-CoA:sterol acyltransferase (palmitoleoyl-CoA:episterol), ER membrane (reversible) | coenzyme A + episteryl palmitoleate → palmitoleoyl-CoA(4-) + episterol | endoplasmic reticulum membrane | 2.3.1.26 | G8BWH5_TETPH | -
r_0132: acyl-CoA:sterol acyltransferase (palmitoleoyl-CoA:ergosterol), ER membrane | palmitoleoyl-CoA(4-) + ergosterol → coenzyme A + ergosteryl palmitoleate | endoplasmic reticulum membrane | 2.3.1.26 | G8BWH5_TETPH | -
r_0132_REV: acyl-CoA:sterol acyltransferase (palmitoleoyl-CoA:ergosterol), ER membrane (reversible) | coenzyme A + ergosteryl palmitoleate → palmitoleoyl-CoA(4-) + ergosterol | endoplasmic reticulum membrane | 2.3.1.26 | G8BWH5_TETPH | -
r_0133: acyl-CoA:sterol acyltransferase (palmitoleoyl-CoA:fecosterol), ER membrane | palmitoleoyl-CoA(4-) + fecosterol → coenzyme A + fecosteryl palmitoleate | endoplasmic reticulum membrane | 2.3.1.26 | G8BWH5_TETPH | -
r_0133_REV: acyl-CoA:sterol acyltransferase (palmitoleoyl-CoA:fecosterol), ER membrane (reversible) | coenzyme A + fecosteryl palmitoleate → palmitoleoyl-CoA(4-) + fecosterol | endoplasmic reticulum membrane | 2.3.1.26 | G8BWH5_TETPH | -
r_0134: acyl-CoA:sterol acyltransferase (palmitoleoyl-CoA:lanosterol), ER membrane | palmitoleoyl-CoA(4-) + lanosterol → coenzyme A + lanosteryl palmitoleate | endoplasmic reticulum membrane | 2.3.1.26 | G8BWH5_TETPH | -
r_0134_REV: acyl-CoA:sterol acyltransferase (palmitoleoyl-CoA:lanosterol), ER membrane (reversible) | coenzyme A + lanosteryl palmitoleate → palmitoleoyl-CoA(4-) + lanosterol | endoplasmic reticulum membrane | 2.3.1.26 | G8BWH5_TETPH | -
r_2376: diacylglycerol acyltransferase (1-16:0, 2-16:1, 3-16:1), ER membrane | palmitoleoyl-CoA(4-) + diglyceride (1-16:0, 2-16:1) → coenzyme A + triglyceride (1-16:0, 2-16:1, 3-16:1) | endoplasmic reticulum membrane | 2.3.1.20, 2.3.1.22, 2.3.1.26 | G8BWH5_TETPH or G8BSE5_TETPH | -
r_2377: diacylglycerol acyltransferase (1-16:0, 2-18:1, 3-16:1), ER membrane | palmitoleoyl-CoA(4-) + diglyceride (1-16:0, 2-18:1) → coenzyme A + triglyceride (1-16:0, 2-18:1, 3-16:1) | endoplasmic reticulum membrane | 2.3.1.20, 2.3.1.22, 2.3.1.26 | G8BWH5_TETPH or G8BSE5_TETPH | -
r_2378: diacylglycerol acyltransferase (1-16:1, 2-16:1, 3-16:1), ER membrane | palmitoleoyl-CoA(4-) + diglyceride (1-16:1, 2-16:1) → coenzyme A + triglyceride (1-16:1, 2-16:1, 3-16:1) | endoplasmic reticulum membrane | 2.3.1.20, 2.3.1.22, 2.3.1.26 | G8BWH5_TETPH or G8BSE5_TETPH | -
r_2379: diacylglycerol acyltransferase (1-16:1, 2-18:1, 3-16:1), ER membrane | palmitoleoyl-CoA(4-) + diglyceride (1-16:1, 2-18:1) → coenzyme A + triglyceride (1-16:1, 2-18:1, 3-16:1) | endoplasmic reticulum membrane | 2.3.1.20, 2.3.1.22, 2.3.1.26 | G8BWH5_TETPH or G8BSE5_TETPH | -
r_2380: diacylglycerol acyltransferase (1-18:0, 2-16:1, 3-16:1), ER membrane | palmitoleoyl-CoA(4-) + diglyceride (1-18:0, 2-16:1) → coenzyme A + triglyceride (1-18:0, 2-16:1, 3-16:1) | endoplasmic reticulum membrane | 2.3.1.20, 2.3.1.22, 2.3.1.26 | G8BWH5_TETPH or G8BSE5_TETPH | -
r_2381: diacylglycerol acyltransferase (1-18:0, 2-18:1, 3-16:1), ER membrane | palmitoleoyl-CoA(4-) + diglyceride (1-18:0, 2-18:1) → coenzyme A + triglyceride (1-18:0, 2-18:1, 3-16:1) | endoplasmic reticulum membrane | 2.3.1.20, 2.3.1.22, 2.3.1.26 | G8BWH5_TETPH or G8BSE5_TETPH | -
r_2382: diacylglycerol acyltransferase (1-18:1, 2-16:1, 3-16:1), ER membrane | palmitoleoyl-CoA(4-) + diglyceride (1-18:1, 2-16:1) → coenzyme A + triglyceride (1-18:1, 2-16:1, 3-16:1) | endoplasmic reticulum membrane | 2.3.1.20, 2.3.1.22, 2.3.1.26 | G8BWH5_TETPH or G8BSE5_TETPH | -
r_2383: diacylglycerol acyltransferase (1-18:1, 2-18:1, 3-16:1), ER membrane | palmitoleoyl-CoA(4-) + diglyceride (1-18:1, 2-18:1) → coenzyme A + triglyceride (1-18:1, 2-18:1, 3-16:1) | endoplasmic reticulum membrane | 2.3.1.20, 2.3.1.22, 2.3.1.26 | G8BWH5_TETPH or G8BSE5_TETPH | -